Clusters of the STRING functional association network
Organism: Alistipes shahii WAL 8301
Each line gives the genes, then the name.

AL1_03480, AL1_03490, AL1_08470, AL1_09220, AL1_10210, AL1_18640, AL1_18650, AL1_19330, AL1_19340, AL1_19580, AL1_32610, AL1_32620 -> Mixed, incl. Helix-turn-helix domain, and MobC-like protein
AL1_03480, AL1_03490, AL1_19330, AL1_19340, AL1_32610, AL1_32620 -> PG0816-like superfamily, and Exodeoxyribonuclease V complex
AL1_03650, AL1_03660, AL1_20250, AL1_20260, AL1_20270 -> Mixed, incl. MerR HTH family regulatory protein, and RteC protein
AL1_24580, AL1_24590, AL1_24600, AL1_24610, AL1_24620, AL1_31240, AL1_31250, AL1_31270, AL1_31320, AL1_31330, AL1_31360, AL1_31380, AL1_31390, AL1_31410, AL1_31420, AL1_31430, AL1_31440 -> Mixed, incl. Helix-turn-helix domain, and AAA domain
AL1_31240, AL1_31250, AL1_31270, AL1_31320, AL1_31330, AL1_31360, AL1_31380, AL1_31390, AL1_31410, AL1_31420 -> Mixed, incl. PcfK-like protein, and PcfJ-like protein
AL1_31360, AL1_31380, AL1_31390, AL1_31410, AL1_31420 -> Mixed, incl. PG0816-like superfamily, and Protein of unknown function DUF3945
AL1_24580, AL1_24590, AL1_24600, AL1_24610, AL1_24620 -> Mixed, incl. AAA domain, and SinI-like, DNA-binding domain
AL1_12580, AL1_12590, AL1_12600, AL1_12610, AL1_12630, AL1_12640 -> Mixed, incl. Protein of unknown function DUF4099, and Fimbrillin-A associated anchor proteins Mfa1 and Mfa2
engB, AL1_04840, AL1_04850, trmH, AL1_11570, AL1_15280, AL1_15290, AL1_15300, mnmG, AL1_16120, AL1_17030, AL1_19930, AL1_22350, mnmE, obg, rsfS -> Mixed, incl. SpoU rRNA Methylase family, and GTP binding domain
AL1_09060, AL1_09070, AL1_09080, AL1_09110, AL1_09120, AL1_09130, AL1_09140, AL1_09150, AL1_09320, AL1_09330, AL1_09340, AL1_09350, AL1_09370 -> Mixed, incl. ABC transporter transmembrane region, and MobC-like protein
AL1_09110, AL1_09120, AL1_09130, AL1_09140, AL1_09150 -> ABC transporter transmembrane region, and TonB-dependent receptor-like
AL1_09060, AL1_09070, AL1_09080, AL1_09350, AL1_09370 -> Mixed, incl. MobC-like protein, and Protein of unknown function (DUF3408)
engB, trmH, AL1_11570, mnmG, AL1_17030, AL1_19930, AL1_22350, mnmE, obg, rsfS -> SpoU rRNA Methylase family, and GTP binding domain
AL1_20310, AL1_20320, AL1_20330, AL1_20340, AL1_20350, AL1_20360, AL1_20370 -> Mixed, incl. Integrase, SAM-like, N-terminal, and C-terminal repeat of topoisomerase
engB, AL1_11570, AL1_17030, obg, rsfS -> GTP binding domain, and RNA pseudouridylate synthase
AL1_00450, AL1_00460, AL1_00470, AL1_00480, AL1_03060, AL1_03310, AL1_03320, AL1_03630, AL1_05990, AL1_06000, AL1_06010, AL1_06020, AL1_06100, AL1_09160, AL1_09170, AL1_09180, AL1_09190, AL1_09200, AL1_09210, AL1_09290, AL1_09300, AL1_12690, AL1_16460, AL1_16470, AL1_16480, AL1_16490, AL1_16500, AL1_16530, AL1_19100, AL1_19110, AL1_19120, AL1_19660, AL1_19670, AL1_19690, AL1_19700, AL1_19710, AL1_20120, AL1_20130, AL1_23810, AL1_24090, AL1_24100, AL1_24110, AL1_28370, AL1_31630, AL1_31650, AL1_31660, AL1_31670 -> Mixed, incl. Bacterial mobilisation, and Intracellular protein-containing complex
AL1_00450, AL1_00460, AL1_00470, AL1_00480, AL1_03060, AL1_03310, AL1_03320, AL1_03630, AL1_06100, AL1_09160, AL1_09170, AL1_09180, AL1_09190, AL1_09200, AL1_09210, AL1_09290, AL1_09300, AL1_12690, AL1_16460, AL1_16470, AL1_16480, AL1_16490, AL1_16500, AL1_16530, AL1_19100, AL1_19110, AL1_19120, AL1_20120, AL1_20130, AL1_23810, AL1_24090, AL1_24100, AL1_24110, AL1_28370, AL1_31630, AL1_31650, AL1_31660, AL1_31670 -> Mixed, incl. Bacterial mobilisation, and Intracellular protein-containing complex
AL1_00450, AL1_00460, AL1_00470, AL1_00480, AL1_03060, AL1_03310, AL1_03320, AL1_03630, AL1_06100, AL1_09160, AL1_09170, AL1_09180, AL1_09190, AL1_09200, AL1_09210, AL1_09290, AL1_09300, AL1_12690, AL1_16460, AL1_19100, AL1_19110, AL1_19120, AL1_20120, AL1_20130, AL1_23810, AL1_24090, AL1_24100, AL1_24110, AL1_28370, AL1_31630 -> Mixed, incl. Bacterial mobilisation, and Intracellular protein-containing complex
AL1_00450, AL1_00460, AL1_00470, AL1_00480, AL1_03060, AL1_03630, AL1_09160, AL1_09170, AL1_09180, AL1_09190, AL1_09200, AL1_09210, AL1_09290, AL1_09300, AL1_16460, AL1_19100, AL1_19110, AL1_19120, AL1_23810, AL1_24090, AL1_24100, AL1_24110, AL1_28370 -> Mixed, incl. Bacterial mobilisation, and Endonuclease relaxase, MobA/VirD2
AL1_03060, AL1_03630, AL1_09160, AL1_09170, AL1_09180, AL1_09190, AL1_09200, AL1_09290, AL1_09300, AL1_16460, AL1_23810, AL1_28370 -> Mixed, incl. Plasmid recombination enzyme, and DNA primase activity
AL1_09160, AL1_09170, AL1_09180, AL1_09190, AL1_09200 -> DNA primase activity, and Arc-type ribbon-helix-helix
AL1_19100, AL1_19110, AL1_19120, AL1_24090, AL1_24100, AL1_24110 -> Bacterial mobilisation protein (MobC), and Endonuclease relaxase, MobA/VirD2
AL1_06100, AL1_12690, AL1_20120, AL1_20130, AL1_31630 -> Virulence-associated protein E, and Methyltransferase domain
AL1_16470, AL1_16480, AL1_16490, AL1_16500, AL1_16530 -> Mixed, incl. Toprim-like, and Peroxidase activity
AL1_19660, AL1_19670, AL1_19690, AL1_19700, AL1_19710 -> Protein of unknown function DUF3408, and Sulfur compound biosynthetic process
AL1_10950, AL1_20640, AL1_20680, AL1_20730, AL1_20740 -> Mixed, incl. Conjugative transposon protein TraL, and Chromosome condensation
AL1_17360, AL1_17370, AL1_17390, AL1_17400, AL1_20750, AL1_20760, AL1_20770, AL1_20780, AL1_20790, AL1_20800, AL1_20810, AL1_20820, AL1_23890, AL1_23900 -> Mostly uncharacterized, incl. PcfK-like protein, and PcfJ-like protein
AL1_20780, AL1_20790, AL1_20800, AL1_20810, AL1_20820 -> Mixed, incl. PcfK-like protein, and PcfJ-like protein
AL1_17360, AL1_17370, AL1_17390, AL1_17400, AL1_23890, AL1_23900 -> Mixed, incl. Sodium/solute symporter superfamily, and TonB-dependent receptor-like
AL1_03690, AL1_05960, AL1_05970, AL1_05980, AL1_06340, AL1_07300, AL1_07340, AL1_07460, AL1_07700, AL1_07710, AL1_09050, AL1_09450, AL1_10550, AL1_10580, AL1_15730, AL1_15740, AL1_16520, AL1_19820, AL1_20860, AL1_20870, AL1_22650, AL1_22850, AL1_22870, AL1_22910, AL1_23330, AL1_23710, AL1_23720, AL1_23730, AL1_23740, AL1_23820, AL1_23860, AL1_24170, AL1_24990, AL1_25000, AL1_26600, AL1_28890, AL1_31570, AL1_31840, AL1_31850, AL1_31860, AL1_31870, AL1_31880, AL1_31900 -> Phage integrase SAM-like domain, and PspC domain
AL1_03690, AL1_05960, AL1_05970, AL1_05980, AL1_06340, AL1_07300, AL1_07340, AL1_07460, AL1_07700, AL1_07710, AL1_09050, AL1_09450, AL1_10550, AL1_10580, AL1_16520, AL1_19820, AL1_20860, AL1_20870, AL1_22650, AL1_22850, AL1_22870, AL1_22910, AL1_23330, AL1_23860, AL1_24170, AL1_24990, AL1_25000, AL1_26600, AL1_28890, AL1_31570 -> Phage integrase SAM-like domain, and SinI-like, DNA-binding domain
AL1_05960, AL1_05970, AL1_05980, AL1_06340, AL1_07300, AL1_07340, AL1_07460, AL1_09050, AL1_09450, AL1_10550, AL1_10580, AL1_16520, AL1_19820, AL1_20860, AL1_20870, AL1_22650, AL1_22850, AL1_22870, AL1_22910, AL1_23330, AL1_23860, AL1_24170, AL1_26600, AL1_28890, AL1_31570 -> Phage integrase SAM-like domain
AL1_06340, AL1_07340, AL1_09050, AL1_09450, AL1_10550, AL1_10580, AL1_16520, AL1_19820, AL1_20860, AL1_20870, AL1_22650, AL1_22850, AL1_22870, AL1_22910, AL1_23330, AL1_23860, AL1_26600, AL1_31570 -> Phage integrase SAM-like domain
AL1_06340, AL1_09050, AL1_09450, AL1_16520, AL1_19820, AL1_22850, AL1_22870, AL1_23330, AL1_23860, AL1_26600, AL1_31570 -> Phage integrase SAM-like domain
AL1_06340, AL1_09050, AL1_09450, AL1_19820, AL1_26600, AL1_31570 -> Integrase-like, catalytic domain superfamily
AL1_31840, AL1_31850, AL1_31860, AL1_31870, AL1_31880 -> PspC domain, and Positive regulation of metabolic process
AL1_06080, AL1_06090, AL1_09750, AL1_11990, AL1_16390, AL1_16400, AL1_16410, AL1_16420, AL1_16430, AL1_16440, AL1_16450, AL1_16510, AL1_19010, AL1_19020, AL1_19030, AL1_19040, AL1_19050, AL1_19090, AL1_19910, AL1_20850, AL1_23100, AL1_24410, AL1_24420, AL1_24440, AL1_24460, AL1_24470, AL1_24480, AL1_24490 -> Mixed, incl. DNA modification, and Schlafen, AlbA_2 domain
AL1_06080, AL1_06090, AL1_09750, AL1_11990, AL1_16390, AL1_16400, AL1_16410, AL1_16420, AL1_16430, AL1_16440, AL1_16450, AL1_16510, AL1_19050, AL1_19090, AL1_20850, AL1_23100, AL1_24410, AL1_24420, AL1_24440, AL1_24460, AL1_24470, AL1_24480, AL1_24490 -> Mixed, incl. DNA modification, and Schlafen, AlbA_2 domain
AL1_11990, AL1_16390, AL1_16400, AL1_16410, AL1_16420, AL1_16430, AL1_16440, AL1_16450, AL1_19050, AL1_19090, AL1_20850, AL1_24410, AL1_24420, AL1_24440, AL1_24460, AL1_24470, AL1_24480, AL1_24490 -> DNA modification, and Virulence protein RhuM-like
AL1_20850, AL1_24440, AL1_24460, AL1_24470, AL1_24480, AL1_24490 -> DNA modification, and Virulence protein RhuM-like
